L-tryptophan degradation via pyruvate pathway in Vibrio brasiliensis LMG 20546

Class: Amino-acid degradation. Proteins placed by automatic annotation (unreviewed entries).

Sub-pathway: indole and pyruvate from L-tryptophan
Step 1 of 1: tryptophanase (EC 4.1.99.1). Genes: tnaA (VIBR0546_06917, E8LXH1)
  L-tryptophan + H2O = indole + pyruvate + NH4(+) [RHEA:19553]
